D-alanine biosynthesis in Mycobacterium kyorinense

Class: Amino-acid biosynthesis. Proteins placed by automatic annotation (unreviewed entries).

Sub-pathway: D-alanine from L-alanine
Step 1 of 1: alanine racemase (EC 5.1.1.1). Genes: AWC14_15200 (A0A1X1XEU5)
  L-alanine = D-alanine [RHEA:20249]
